Urea degradation in Lyngbya aestuarii BL J

Class: Nitrogen metabolism. Proteins placed by automatic annotation (unreviewed entries).

Sub-pathway: CO(2) and NH(3) from urea (urease route)
Step 1 of 1: urease (EC 3.5.1.5). Genes: ureB (M595_2777, U7QGW6), ureC (M595_2779, U7QIZ8), ureA (M595_2776, U7QJE7)
  urea + 2 H2O + H(+) = hydrogencarbonate + 2 NH4(+) [RHEA:20557]
